XMP biosynthesis via de novo pathway in Streptomyces stelliscabiei

Class: Purine metabolism. Proteins placed by automatic annotation (unreviewed entries).

Sub-pathway: XMP from IMP
Step 1 of 1: IMP dehydrogenase (EC 1.1.1.205). Genes: guaB (H4687_005609, A0A8I0TRX0)
  IMP + NAD(+) + H2O = XMP + NADH + H(+) [RHEA:11708]
